Target: Lkaaear1
Organism: Mus musculus (translated from human by orthology)
Evidence: text mining, prediction, high-throughput screens or automatic expansion of pathway diagrams; not curated as such by hand
Identifier: Q8BIG2
Protein name: Protein LKAAEAR1

Text-mined or predicted regulation:
E2f4 (Transcription factor E2F4) regulates transcription of Lkaaear1 [HTRIdb, PAZAR, DoRothEA confidence D; PMID 17531812]
Transcription factors without a cited paper, each regulates transcription of Lkaaear1: Ctcf, Tfap2c [PAZAR, DoRothEA confidence D]